# Propanoate metabolism - Acetivibrio clariflavus
KEGG pathway ccl00640
Organism: Acetivibrio clariflavus (Prokaryotes > Bacteria > Clostridia > Acetivibrio)
Genes are placed on KEGG's reference pathway by orthology. The organism may not use every step.
Class: Metabolism > Carbohydrate metabolism

Reactions:
- Oxaloacetate + Propanoyl-CoA <=> 2-Methylcitrate. 2-Methylcitrate + CoA <=> Propanoyl-CoA + Oxaloacetate + H2O (R00931, EC 2.3.3.5). Catalysed by 2-methylcitrate synthase: Clocl_3344, Clocl_3833.
- (Z)-But-2-ene-1,2,3-tricarboxylate <=> (2S,3R)-3-Hydroxybutane-1,2,3-tricarboxylate. (2S,3R)-3-Hydroxybutane-1,2,3-tricarboxylate <=> (Z)-But-2-ene-1,2,3-tricarboxylate + H2O (R04425, EC 4.2.1.99). Catalysed by aconitate hydratase A / 2-methylisocitrate dehydratase: Clocl_3832.
- Propanoyl-CoA <=> Propionyladenylate. Propionyladenylate + CoA <=> AMP + Propanoyl-CoA (R00926, EC 6.2.1.1). Catalysed by acetyl-CoA synthetase: Clocl_2592.
- Propionyladenylate <=> Propanoate. ATP + Propanoate <=> Diphosphate + Propionyladenylate (R01354, EC 6.2.1.1). Catalysed by acetyl-CoA synthetase: Clocl_2592.
- Propanoyl-CoA => 2-Oxobutanoate. 2 Oxidized ferredoxin + 2-Oxobutanoate + CoA <=> 2 Reduced ferredoxin + Propanoyl-CoA + CO2 + 2 H+ (R01199, EC 1.2.7.1). Catalysed by pyruvate ferredoxin oxidoreductase alpha subunit: Clocl_2720; pyruvate ferredoxin oxidoreductase beta subunit: Clocl_2719; pyruvate ferredoxin oxidoreductase delta subunit: Clocl_2721; pyruvate ferredoxin oxidoreductase gamma subunit: Clocl_2722.
- Propanoyl phosphate <=> Propanoyl-CoA. Propanoyl-CoA + Orthophosphate <=> Propanoyl phosphate + CoA (R00921, EC 2.3.1.8). Catalysed by phosphate acetyltransferase: Clocl_2524.
- 2-Oxobutanoate <=> Propanoyl-CoA. 2-Oxobutanoate + CoA <=> Propanoyl-CoA + Formate (R06987, EC 2.3.1.54). Catalysed by formate C-acetyltransferase: Clocl_0907, Clocl_1930, Clocl_3110.
- Propanoate <=> Propanoyl phosphate. ATP + Propanoate <=> ADP + Propanoyl phosphate (R01353, EC 2.7.2.1). Catalysed by acetate kinase: Clocl_2523.
- 2-Hydroxybutanoic acid <=> 2-Oxobutanoate. 2-Hydroxybutanoic acid + NAD+ <=> 2-Oxobutanoate + NADH + H+ (R01000, EC 1.1.1.27). Catalysed by L-lactate dehydrogenase: Clocl_1449, Clocl_3325.
- Glycerone phosphate => Methylglyoxal. Glycerone phosphate <=> Methylglyoxal + Orthophosphate (R01016, EC 4.2.3.3). Catalysed by methylglyoxal synthase: Clocl_1119.

Compounds on the reference map, across all species:
Acetyl-CoA; Succinate; Thiamin diphosphate; Malonyl-CoA; Succinyl-CoA; beta-Alanine; Propanoyl-CoA; 2-Oxobutanoate; Glycerone phosphate; Propanoate; (S)-Lactate; 3-Oxopropanoate; (S)-Lactaldehyde; Propanal; Acrylic acid; Methylglyoxal; Propane-1,2-diol; (S)-Methylmalonyl-CoA; Propynoate; Lactoyl-CoA; Propenoyl-CoA; 3-Hydroxypropanoate; (R)-Methylmalonyl-CoA; Methylmalonate; 2-Methylcitrate; beta-Alanyl-CoA; Propanoyl phosphate; (Z)-But-2-ene-1,2,3-tricarboxylate; (2S,3R)-3-Hydroxybutane-1,2,3-tricarboxylate; Hydroxyacetone; 3-Hydroxypropionyl-CoA; Propane-1-ol; Propionyladenylate; 2-Hydroxybutanoic acid; 3-Oxopropionyl-CoA; (S)-Methylmalonate semialdehyde; Enzyme N6-(lipoyl)lysine; Enzyme N6-(dihydrolipoyl)lysine; 2-(alpha-Hydroxypropyl)thiamine diphosphate; Enzyme N6-(S-propyldihydrolipoyl)lysine; 2-Methyl-trans-aconitate

Related pathways:
- Glycolysis / Gluconeogenesis; Citrate cycle (TCA cycle); Glycine, serine and threonine metabolism; Cysteine and methionine metabolism; Valine, leucine and isoleucine degradation; beta-Alanine metabolism; Pyruvate metabolism; C5-Branched dibasic acid metabolism; Pantothenate and CoA biosynthesis
